IMP biosynthesis via salvage pathway in Flavobacterium xanthum

Class: Purine metabolism. Proteins placed by automatic annotation (unreviewed entries).

Sub-pathway: IMP from hypoxanthine
Step 1 of 1: hypoxanthine phosphoribosyltransferase (EC 2.4.2.8). Genes: SAMN05443669_100392 (A0A1M6YJH4)
  GMP + diphosphate = guanine + 5-phospho-alpha-D-ribose 1-diphosphate [RHEA:25424]
  IMP + diphosphate = hypoxanthine + 5-phospho-alpha-D-ribose 1-diphosphate [RHEA:17973]
